Organism: Desulforamulus hydrothermalis Lam5 = DSM 18033. Proteins placed by automatic annotation (unreviewed entries).

Sub-pathway: FMN from riboflavin (ATP route)
Step 1 of 1: riboflavin kinase (EC 2.7.1.26); FAD synthase (EC 2.7.7.2). Genes: ribC (DESHY_80087, K8E191)
  riboflavin + ATP = FMN + ADP + H(+) [RHEA:14357]
  FMN + ATP + H(+) = FAD + diphosphate [RHEA:17237]

Pathway: FMN biosynthesis (cofactor biosynthesis) in Desulforamulus hydrothermalis Lam5 = DSM 18033.
